Organism: Pontibacter mangrovi. Proteins placed by automatic annotation (unreviewed entries).

Sub-pathway: (R,R)-butane-2,3-diol from pyruvate
Step 2 of 3: acetolactate decarboxylase (EC 4.1.1.5). Genes: FJM65_10050 (A0A501W4M9)
  (2S)-2-acetolactate + H(+) = (R)-acetoin + CO2 [RHEA:21580]

Pathway: (R,R)-butane-2,3-diol biosynthesis (polyol metabolism) in Pontibacter mangrovi.
